AGORA2 Sutterella wadsworthensis ERR1203961: Glycerophospholipid metabolism (part 1 of 2)
Organism: Sutterella wadsworthensis ERR1203961
168 reactions and 20 genes.

- 1-acyl-sn-glycerol 3-phosphate(2-) + Dodecanoyl-ACP (n-C12:0ACP) => acyl carrier protein + 1,2-didodecanoyl-sn-glycerol 3-phosphate in the cytosol. 1-tetradecanoyl-sn-glycerol 3-phosphate O-acyltransferase (n-C12:0) (EC 2.3.1.51), encoded by ERR1203961.contigs.RAST.CDS.1865 or ERR1203961.contigs.RAST.CDS.2031 or ERR1203961.contigs.RAST.CDS.2010.
- 2-methylbutanoyl-CoA(4-) + acyl carrier protein <=> 2-methylbutanoyl-ACP,2-methylbutyryl-ACP + CoA in the cytosol. 2-methylbutanoyl-CoA[acyl-carrier-protein] transferase (EC 2.3.1.180), encoded by ERR1203961.contigs.RAST.CDS.1704 or ERR1203961.contigs.RAST.CDS.1082.
- 14-methyl-hexa-decanoyl-ACP + CoA <=> acyl carrier protein + fa12coa,Anteiso-C17:0 CoA Anteisoheptadecanoyl-CoA in the cytosol. 14-methyl-hexa-decanoyl-ACP[acyl-carrier-protein] transferase (EC 2.3.1.180), encoded by ERR1203961.contigs.RAST.CDS.1082 or ERR1203961.contigs.RAST.CDS.1704.
- 12-methyl-tetra-decanoyl-ACP + CoA <=> acyl carrier protein + fa4coa,Anteiso-C15:0 CoA Anteisopentadecanoyl-CoA in the cytosol. 12-methyl-tetra-decanoyl-ACP[acyl-carrier-protein] transferase (EC 2.3.1.180), encoded by ERR1203961.contigs.RAST.CDS.1082 or ERR1203961.contigs.RAST.CDS.1704.
- acyl carrier protein + isobutyryl-CoA(4-) <=> 2-methylpropionyl-ACP,isobutyryl-ACP + CoA in the cytosol. 2-methylpropionyl-CoA[acyl-carrier-protein] transferase (EC 2.3.1.180), encoded by ERR1203961.contigs.RAST.CDS.1082 or ERR1203961.contigs.RAST.CDS.1704.
- 14-methyl-pentadecanoyl-ACP + CoA <=> acyl carrier protein + fa6coa,Iso-C16:0 CoA Isohexadecanoyl-CoA in the cytosol. 14-methyl-pentadecanoyl-ACP[acyl-carrier-protein] transferase (EC 2.3.1.180), encoded by ERR1203961.contigs.RAST.CDS.1082 or ERR1203961.contigs.RAST.CDS.1704.
- 15-methyl-hexa-decanoyl-ACP + CoA <=> acyl carrier protein + fa11coa, Iso-C17:0 CoA Isoheptadecanoyl-CoA in the cytosol. 15-methyl-hexa-decanoyl-ACP[acyl-carrier-protein] transferase (EC 2.3.1.180), encoded by ERR1203961.contigs.RAST.CDS.1082 or ERR1203961.contigs.RAST.CDS.1704.
- 13-methyl-tetra-decanoyl-ACP + CoA <=> acyl carrier protein + fa3coa,Iso-C15:0 CoA Isopentadecanoyl-CoA in the cytosol. 13-methyl-tetra-decanoyl-ACP[acyl-carrier-protein] transferase (EC 2.3.1.180), encoded by ERR1203961.contigs.RAST.CDS.1704 or ERR1203961.contigs.RAST.CDS.1082.
- 12-methyl-tridecanoyl-ACP + CoA <=> acyl carrier protein + fa1coa,Iso-C14:0 CoA Isotetradecanoyl-CoA in the cytosol. 12-methyl-tridecanoyl-ACP[acyl-carrier-protein] transferase (EC 2.3.1.180), encoded by ERR1203961.contigs.RAST.CDS.1704 or ERR1203961.contigs.RAST.CDS.1082.
- acyl carrier protein + Isovaleryl-CoA <=> 3-methylbutanoyl-ACP,isovaleryl-ACP + CoA in the cytosol. 3-methylbutanoyl-CoA[acyl-carrier-protein] transferase (EC 2.3.1.180), encoded by ERR1203961.contigs.RAST.CDS.1082 or ERR1203961.contigs.RAST.CDS.1704.
- CoA + Palmitoyl-ACP (n-C16:0ACP) <=> acyl carrier protein + Palmitoyl-CoA (n-C16:0CoA) in the cytosol. hexadecanoyl-ACP[acyl-carrier-protein] transferase (EC 2.3.1.180), encoded by ERR1203961.contigs.RAST.CDS.1704 or ERR1203961.contigs.RAST.CDS.1082.
- CoA + Octadecanoyl-ACP (n-C18:0ACP) <=> acyl carrier protein + Stearoyl-CoA (n-C18:0CoA) in the cytosol. stearyl-ACP[acyl-carrier-protein] transferase (EC 2.3.1.180), encoded by ERR1203961.contigs.RAST.CDS.1082 or ERR1203961.contigs.RAST.CDS.1704.
- CoA + Myristoyl-ACP (n-C14:0ACP) <=> acyl carrier protein + Tetradecanoyl-CoA (n-C14:0CoA) in the cytosol. tetradecanoyl-ACP[acyl-carrier-protein] transferase (EC 2.3.1.180), encoded by ERR1203961.contigs.RAST.CDS.1082 or ERR1203961.contigs.RAST.CDS.1704.
- 1-tetradecanoyl-sn-glycerol 3-phosphate + Tetradecanoyl-CoA (n-C14:0CoA) => CoA + 1,2-ditetradecanoyl-sn-glycerol 3-phosphate in the cytosol. myristoyl-1-acylglycerol-3-phosphate O-acyltransferase (EC 2.3.1.51), encoded by ERR1203961.contigs.RAST.CDS.2031 or ERR1203961.contigs.RAST.CDS.1865 or ERR1203961.contigs.RAST.CDS.2010.
- CTP + H+ + 1,2-ditetradecanoyl-sn-glycerol 3-phosphate => CDP-1,2-ditetradecanoylglycerol + Diphosphate in the cytosol. CDP-diacylglycerol synthetase (n-C14:0) (EC 2.7.7.41), encoded by ERR1203961.contigs.RAST.CDS.1864 or ERR1203961.contigs.RAST.CDS.577.
- CDP-1,2-ditetradecanoylglycerol + Glycerol 3-phosphate => CMP + H+ + Phosphatidylglycerophosphate (ditetradecanoyl, n-C14:0) in the cytosol. Phosphatidylglycerol synthase (n-C14:0) (EC 2.7.8.5), encoded by ERR1203961.contigs.RAST.CDS.669.
- H2O + Phosphatidylglycerophosphate (ditetradecanoyl, n-C14:0) => Phosphatidylglycerol (ditetradecanoyl, n-C14:0) + phosphate in the cytosol. phosphatidylglycerol phosphate phosphatase (n-C14:0) (EC 3.1.3.27), encoded by ERR1203961.contigs.RAST.CDS.458.
- 2 Phosphatidylglycerol (ditetradecanoyl, n-C14:0) <=> cardiolipin (tetratetradecanoyl, n-C14:0) + Glycerol in the cytosol. myristoyl-cardiolipin synthase (EC 2.7.8.-), encoded by ERR1203961.contigs.RAST.CDS.2266.
- 2 Phosphatidylglycerol (dihexadecanoyl, n-C16:0) <=> cardiolipin (tetrahexadecanoyl, n-C16:0) + Glycerol in the cytosol. palmitoyl-cardiolipin synthase (EC 2.7.8.-), encoded by ERR1203961.contigs.RAST.CDS.2266.
- 2 Phosphatidylglycerol (dioctadecanoyl, n-C18:0) <=> cardiolipin (tetraoctadecanoyl, n-C18:0) + Glycerol in the cytosol. stearoyl-cardiolipin synthase (EC 2.7.8.-), encoded by ERR1203961.contigs.RAST.CDS.2266.
- 2 Phosphatidylglycerol (12-methyl-tetradecanoyl, anteiso-C15) <=> cardiolipin (12-methyl-tetradecanoyl, anteiso-C15) + Glycerol in the cytosol. anteisopentadecanoyl-cardiolipin synthase (EC 2.7.8.-), encoded by ERR1203961.contigs.RAST.CDS.2266.
- 2 Phosphatidylglycerol (14-methyl-hexadecanoyl, anteiso-C17) <=> cardiolipin (14-methyl-hexadecanoyl, anteiso-C17) + Glycerol in the cytosol. anteisoheptadecanoyl-cardiolipin synthase (EC 2.7.8.-), encoded by ERR1203961.contigs.RAST.CDS.2266.
- 2 Phosphatidylglycerol (12-methyltridecanoyl, iso-C14) <=> cardiolipin (12-methyl-tridecanoyl, iso-C14) + Glycerol in the cytosol. isotetradecanoyl-cardiolipin synthase (EC 2.7.8.-), encoded by ERR1203961.contigs.RAST.CDS.2266.
- 2 Phosphatidylglycerol (13-methyltetradecanoyl, iso-C15) <=> cardiolipin (13-methyl-tetradecanoyl, iso-C15) + Glycerol in the cytosol. isopentadecanoyl-cardiolipin synthase (EC 2.7.8.-), encoded by ERR1203961.contigs.RAST.CDS.2266.
- 2 Phosphatidylglycerol (14-methylpentadecanoyl, iso-C16) <=> cardiolipin (14-methyl-pentadecanoyl, iso-C16) + Glycerol in the cytosol. isohexadecanoyl-cardiolipin synthase (EC 2.7.8.-), encoded by ERR1203961.contigs.RAST.CDS.2266.
- 2 Phosphatidylglycerol (15-methyl-hexadecanoyl, iso-C17) <=> cardiolipin (15-methyl-hexadecanoyl, iso-C17) + Glycerol in the cytosol. isoheptadecanoyl-cardiolipin synthase (EC 2.7.8.-), encoded by ERR1203961.contigs.RAST.CDS.2266.
- Glycerol + NAD+ => glycerone + H+ + NADH in the cytosol. Glycerol dehydrogenase (EC 1.1.1.6), encoded by ERR1203961.contigs.RAST.CDS.779.
- ATP + Glycerol => ADP + Glycerol 3-phosphate + H+ in the cytosol. Glycerol Kinase (EC 2.7.1.30), encoded by ERR1203961.contigs.RAST.CDS.432.
- fa12coa,Anteiso-C17:0 CoA Anteisoheptadecanoyl-CoA + Glycerol 3-phosphate => 1-anteisoheptadecanoyl-sn-glycerol 3-phosphate (14-methyl-hexadecanoyl, anteiso-C17) + CoA in the cytosol. anteisoheptadecanoyl-glycerol-3-phosphate O-acyltransferase (EC 2.3.1.15), no gene assigned.
- 1-anteisoheptadecanoyl-sn-glycerol 3-phosphate (14-methyl-hexadecanoyl, anteiso-C17) + fa12coa,Anteiso-C17:0 CoA Anteisoheptadecanoyl-CoA => CoA + 1,2-dianteisoheptadecanoyl-sn-glycerol 3-phosphate (14-methyl-hexadecanoyl, anteiso-C17) in the cytosol. anteisoheptadecanoyl-1-acylglycerol-3-phosphate O-acyltransferase (EC 2.3.1.51), encoded by ERR1203961.contigs.RAST.CDS.2010 or ERR1203961.contigs.RAST.CDS.2031 or ERR1203961.contigs.RAST.CDS.1865.
- CTP + H+ + 1,2-dianteisoheptadecanoyl-sn-glycerol 3-phosphate (14-methyl-hexadecanoyl, anteiso-C17) => CDP-1,2-dianteisoheptadecanoylglycerol (14-methyl-hexadecanoyl, anteiso-C17) + Diphosphate in the cytosol. anteisoheptadecanoyl-phosphatidate cytidylyltransferase (EC 2.7.7.41), encoded by ERR1203961.contigs.RAST.CDS.1864 or ERR1203961.contigs.RAST.CDS.577.
- CDP-1,2-dianteisoheptadecanoylglycerol (14-methyl-hexadecanoyl, anteiso-C17) + Glycerol 3-phosphate => CMP + H+ + Phosphatidylglycerophosphate (14-methyl-hexadecanoyl, anteiso-C17) in the cytosol. anteisoheptadecanoyl-CDPdiacylglycerolsn-glycerol-3-phosphate 3-phosphatidyltransferase (EC 2.7.8.5), encoded by ERR1203961.contigs.RAST.CDS.669.
- H2O + Phosphatidylglycerophosphate (14-methyl-hexadecanoyl, anteiso-C17) => Phosphatidylglycerol (14-methyl-hexadecanoyl, anteiso-C17) + phosphate in the cytosol. anteisoheptadecanoyl-Phosphatidylglycerophosphate phosphohydrolase (EC 3.1.3.27), encoded by ERR1203961.contigs.RAST.CDS.458.
- CDP-1,2-dianteisoheptadecanoylglycerol (14-methyl-hexadecanoyl, anteiso-C17) + L-serine => CMP + H+ + Phosphatidylserine (14-methyl-hexadecanoyl, anteiso-C17) in the cytosol. anteisoheptadecanoyl-CDPdiacylglycerol-serine O-phosphatidyltransferase (EC 2.7.8.8), encoded by ERR1203961.contigs.RAST.CDS.2327.
- H+ + Phosphatidylserine (14-methyl-hexadecanoyl, anteiso-C17) => CO2 + Phosphatidylethanolamine (14-methyl-hexadecanoyl, anteiso-C17) in the cytosol. anteisoheptadecanoyl-phosphatidylserine decarboxylase (EC 4.1.1.65), encoded by ERR1203961.contigs.RAST.CDS.2329.
- Glycerol 3-phosphate + fa11coa, Iso-C17:0 CoA Isoheptadecanoyl-CoA => 1-isoheptadecanoyl-sn-glycerol 3-phosphate (15-methyl-hexadecanoyl, iso-C17) + CoA in the cytosol. isoheptadecanoyl-glycerol-3-phosphate O-acyltransferase (EC 2.3.1.15), no gene assigned.
- 1-isoheptadecanoyl-sn-glycerol 3-phosphate (15-methyl-hexadecanoyl, iso-C17) + fa11coa, Iso-C17:0 CoA Isoheptadecanoyl-CoA => CoA + 1,2-diisoheptadecanoyl-sn-glycerol 3-phosphate (15-methyl-hexadecanoyl, iso-C17) in the cytosol. isoheptadecanoyl-1-acylglycerol-3-phosphate O-acyltransferase (EC 2.3.1.51), encoded by ERR1203961.contigs.RAST.CDS.2031 or ERR1203961.contigs.RAST.CDS.1865 or ERR1203961.contigs.RAST.CDS.2010.
- CTP + H+ + 1,2-diisoheptadecanoyl-sn-glycerol 3-phosphate (15-methyl-hexadecanoyl, iso-C17) => CDP-1,2-diisoheptadecanoylglycerol (15-methyl-hexadecanoyl, iso-C17) + Diphosphate in the cytosol. isoheptadecanoyl-phosphatidate cytidylyltransferase (EC 2.7.7.41), encoded by ERR1203961.contigs.RAST.CDS.577 or ERR1203961.contigs.RAST.CDS.1864.
- CDP-1,2-diisoheptadecanoylglycerol (15-methyl-hexadecanoyl, iso-C17) + Glycerol 3-phosphate => CMP + H+ + Phosphatidylglycerophosphate (15-methyl-hexadecanoyl, iso-C17) in the cytosol. isoheptadecanoyl-CDPdiacylglycerolsn-glycerol-3-phosphate 3-phosphatidyltransferase (EC 2.7.8.5), encoded by ERR1203961.contigs.RAST.CDS.669.
- H2O + Phosphatidylglycerophosphate (15-methyl-hexadecanoyl, iso-C17) => Phosphatidylglycerol (15-methyl-hexadecanoyl, iso-C17) + phosphate in the cytosol. isoheptadecanoyl-Phosphatidylglycerophosphate phosphohydrolase (EC 3.1.3.27), encoded by ERR1203961.contigs.RAST.CDS.458.
- CDP-1,2-diisoheptadecanoylglycerol (15-methyl-hexadecanoyl, iso-C17) + L-serine => CMP + H+ + Phosphatidylserine (15-methyl-hexadecanoyl, iso-C17) in the cytosol. isoheptadecanoyl-CDPdiacylglycerol-serine O-phosphatidyltransferase (EC 2.7.8.8), encoded by ERR1203961.contigs.RAST.CDS.2327.
- H+ + Phosphatidylserine (15-methyl-hexadecanoyl, iso-C17) => CO2 + Phosphatidylethanolamine (15-methyl-hexadecanoyl, iso-C17) in the cytosol. isoheptadecanoyl-phosphatidylserine decarboxylase (EC 4.1.1.65), encoded by ERR1203961.contigs.RAST.CDS.2329.
- CTP + Glycerol 3-phosphate + H+ => CDPglycerol + Diphosphate in the cytosol. glycerol-3-phosphate cytidylyltransferase (EC 2.7.7.39), encoded by ERR1203961.contigs.RAST.CDS.1143.
- Glycerol 3-phosphate + Ubiquinone-8 => Dihydroxyacetone phosphate + Ubiquinol-8 in the cytosol. glycerol-3-phosphate dehydrogenase (ubiquinone-8) (EC 1.1.99.5), encoded by ERR1203961.contigs.RAST.CDS.433.
- Dihydroxyacetone phosphate + H2O => glycerone + phosphate in the cytosol. Alkaline Phosphatase (EC 3.1.3.1), encoded by ERR1203961.contigs.RAST.CDS.453.
- Glycerol 3-phosphate + Menaquinone 8 => Dihydroxyacetone phosphate + Menaquinol 8 in the cytosol. glycerol-3-phosphate dehydrogenase (menaquinone-8) (EC 1.1.99.5), encoded by ERR1203961.contigs.RAST.CDS.433.
- 2-Demethylmenaquinone 8 + Glycerol 3-phosphate => 2-Demethylmenaquinol 8 + Dihydroxyacetone phosphate in the cytosol. glycerol-3-phosphate dehydrogenase (demethylmenaquinone-8) (EC 1.1.99.5), encoded by ERR1203961.contigs.RAST.CDS.433.
- FAD + Glycerol 3-phosphate => Dihydroxyacetone phosphate + FADH2 in the cytosol. glycerol 3 phosphate dehydrogenase FAD (EC 1.1.5.3), encoded by ERR1203961.contigs.RAST.CDS.433.
- CDP-1,2-didodecanoylglycerol + Glycerol 3-phosphate => CMP + H+ + Phosphatidylglycerophosphate (didodecanoyl, n-C12:0) in the cytosol. Phosphatidylglycerol synthase (n-C12:0) (EC 2.7.8.5), encoded by ERR1203961.contigs.RAST.CDS.669.
- H2O + Phosphatidylglycerophosphate (didodecanoyl, n-C12:0) => Phosphatidylglycerol (didodecanoyl, n-C12:0) + phosphate in the cytosol. phosphatidylglycerol phosphate phosphatase (n-C14:0) (EC 3.1.3.27), encoded by ERR1203961.contigs.RAST.CDS.458.
- CDP-1,2-ditetradec-7-enoylglycerol + Glycerol 3-phosphate => CMP + H+ + Phosphatidylglycerophosphate (ditetradec-7-enoyl, n-C14:1) in the cytosol. Phosphatidylglycerol synthase (n-C14:1) (EC 2.7.8.5), encoded by ERR1203961.contigs.RAST.CDS.669.
- H2O + Phosphatidylglycerophosphate (ditetradec-7-enoyl, n-C14:1) => Phosphatidylglycerol (ditetradec-7-enoyl, n-C14:1) + phosphate in the cytosol. phosphatidylglycerol phosphate phosphatase (n-C14:1) (EC 3.1.3.27), encoded by ERR1203961.contigs.RAST.CDS.458.
- CDP-1,2-dihexadecanoylglycerol + Glycerol 3-phosphate => CMP + H+ + Phosphatidylglycerophosphate (dihexadecanoyl, n-C16:0) in the cytosol. Phosphatidylglycerol synthase (n-C16:0) (EC 2.7.8.5), encoded by ERR1203961.contigs.RAST.CDS.669.
- H2O + Phosphatidylglycerophosphate (dihexadecanoyl, n-C16:0) => Phosphatidylglycerol (dihexadecanoyl, n-C16:0) + phosphate in the cytosol. phosphatidylglycerol phosphate phosphatase (n-C16:0) (EC 3.1.3.27), encoded by ERR1203961.contigs.RAST.CDS.458.
- CDP-1,2-dihexadec-9-enoylglycerol + Glycerol 3-phosphate => CMP + H+ + Phosphatidylglycerophosphate (dihexadec-9-enoyl, n-C16:1) in the cytosol. Phosphatidylglycerol synthase (n-C16:1) (EC 2.7.8.5), encoded by ERR1203961.contigs.RAST.CDS.669.
- H2O + Phosphatidylglycerophosphate (dihexadec-9-enoyl, n-C16:1) => Phosphatidylglycerol (dihexadec-9-enoyl, n-C16:1) + phosphate in the cytosol. phosphatidylglycerol phosphate phosphatase (n-C16:1) (EC 3.1.3.27), encoded by ERR1203961.contigs.RAST.CDS.458.
- CDP-1,2-dioctadecanoylglycerol + Glycerol 3-phosphate => CMP + H+ + Phosphatidylglycerophosphate (dioctadecanoyl, n-C18:0) in the cytosol. Phosphatidylglycerol synthase (n-C18:0) (EC 2.7.8.5), encoded by ERR1203961.contigs.RAST.CDS.669.
- H2O + Phosphatidylglycerophosphate (dioctadecanoyl, n-C18:0) => Phosphatidylglycerol (dioctadecanoyl, n-C18:0) + phosphate in the cytosol. phosphatidylglycerol phosphate phosphatase (n-C18:0) (EC 3.1.3.27), encoded by ERR1203961.contigs.RAST.CDS.458.
- CDP-1,2-dioctadec-11-enoylglycerol + Glycerol 3-phosphate => CMP + H+ + Phosphatidylglycerophosphate (dioctadec-11-enoyl, n-C18:1) in the cytosol. Phosphatidylglycerol synthase (n-C18:1) (EC 2.7.8.5), encoded by ERR1203961.contigs.RAST.CDS.669.
- H2O + Phosphatidylglycerophosphate (dioctadec-11-enoyl, n-C18:1) => Phosphatidylglycerol (dioctadec-11-enoyl, n-C18:1) + phosphate in the cytosol. phosphatidylglycerol phosphate phosphatase (n-C18:1) (EC 3.1.3.27), encoded by ERR1203961.contigs.RAST.CDS.458.
- CDP-1,2-dianteisopentadecanoylglycerol (12-methyl-tetradecanoyl, anteiso-C15) + Glycerol 3-phosphate => CMP + H+ + Phosphatidylglycerophosphate (12-methyl-tetradecanoyl, anteiso-C15) in the cytosol. anteisopentadecanoyl-CDPdiacylglycerolsn-glycerol-3-phosphate 3-phosphatidyltransferase (EC 2.7.8.5), encoded by ERR1203961.contigs.RAST.CDS.669.
- H2O + Phosphatidylglycerophosphate (12-methyl-tetradecanoyl, anteiso-C15) => Phosphatidylglycerol (12-methyl-tetradecanoyl, anteiso-C15) + phosphate in the cytosol. anteisopentadecanoyl-Phosphatidylglycerophosphate phosphohydrolase (EC 3.1.3.27), encoded by ERR1203961.contigs.RAST.CDS.458.
- CDP-1,2-diisotetradecanoylglycerol (12-methyl-tridecanoyl, iso-C14) + Glycerol 3-phosphate => CMP + H+ + Phosphatidylglycerophosphate (12-methyltridecanoyl, iso-C14) in the cytosol. isotetradecanoyl-CDPdiacylglycerolsn-glycerol-3-phosphate 3-phosphatidyltransferase (EC 2.7.8.5), encoded by ERR1203961.contigs.RAST.CDS.669.
- H2O + Phosphatidylglycerophosphate (12-methyltridecanoyl, iso-C14) => Phosphatidylglycerol (12-methyltridecanoyl, iso-C14) + phosphate in the cytosol. isotetradecanoyl-Phosphatidylglycerophosphate phosphohydrolase (EC 3.1.3.27), encoded by ERR1203961.contigs.RAST.CDS.458.
- CDP-1,2-diisopentadecanoylglycerol (13-methyl-tetradecanoyl, iso-C15) + Glycerol 3-phosphate => CMP + H+ + Phosphatidylglycerophosphate (13-methyltetradecanoyl, iso-C15) in the cytosol. isopentadecanoyl-CDPdiacylglycerolsn-glycerol-3-phosphate 3-phosphatidyltransferase (EC 2.7.8.5), encoded by ERR1203961.contigs.RAST.CDS.669.
- H2O + Phosphatidylglycerophosphate (13-methyltetradecanoyl, iso-C15) => Phosphatidylglycerol (13-methyltetradecanoyl, iso-C15) + phosphate in the cytosol. isopentadecanoyl-Phosphatidylglycerophosphate phosphohydrolase (EC 3.1.3.27), encoded by ERR1203961.contigs.RAST.CDS.458.
- CDP-1,2-diisohexadecanoylglycerol (14-methyl-pentadecanoyl, iso-C16) + Glycerol 3-phosphate => CMP + H+ + Phosphatidylglycerophosphate (14-methylpentadecanoyl, iso-C16) in the cytosol. isohexadecanoyl-CDPdiacylglycerolsn-glycerol-3-phosphate 3-phosphatidyltransferase (EC 2.7.8.5), encoded by ERR1203961.contigs.RAST.CDS.669.
- H2O + Phosphatidylglycerophosphate (14-methylpentadecanoyl, iso-C16) => Phosphatidylglycerol (14-methylpentadecanoyl, iso-C16) + phosphate in the cytosol. isohexadecanoyl-Phosphatidylglycerophosphate phosphohydrolase (EC 3.1.3.27), encoded by ERR1203961.contigs.RAST.CDS.458.
- CDP-1,2-ditetradecanoylglycerol + L-serine => CMP + H+ + phosphatidylserine (ditetradecanoyl, n-C14:0) in the cytosol. Phosphatidylserine syntase (n-C14:0) (EC 2.7.8.8), encoded by ERR1203961.contigs.RAST.CDS.2327.
- H+ + phosphatidylserine (ditetradecanoyl, n-C14:0) => CO2 + phosphatidylethanolamine (ditetradecanoyl, n-C14:0) in the cytosol. Phosphatidylserine decarboxylase (n-C14:0) (EC 4.1.1.65), encoded by ERR1203961.contigs.RAST.CDS.2329.
- 1-octadecanoyl-sn-glycerol 3-phosphate + Stearoyl-CoA (n-C18:0CoA) => CoA + 1,2-dioctadecanoyl-sn-glycerol 3-phosphate in the cytosol. stearoyl-1-acylglycerol-3-phosphate O-acyltransferase (EC 2.3.1.51), encoded by ERR1203961.contigs.RAST.CDS.2010 or ERR1203961.contigs.RAST.CDS.1865 or ERR1203961.contigs.RAST.CDS.2031.
- CTP + H+ + 1,2-dioctadecanoyl-sn-glycerol 3-phosphate => CDP-1,2-dioctadecanoylglycerol + Diphosphate in the cytosol. CDP-diacylglycerol synthetase (n-C18:0) (EC 2.7.7.41), encoded by ERR1203961.contigs.RAST.CDS.577 or ERR1203961.contigs.RAST.CDS.1864.
- CDP-1,2-dioctadecanoylglycerol + L-serine => CMP + H+ + phosphatidylserine (dioctadecanoyl, n-C18:0) in the cytosol. Phosphatidylserine syntase (n-C18:0) (EC 2.7.8.8), encoded by ERR1203961.contigs.RAST.CDS.2327.
- H+ + phosphatidylserine (dioctadecanoyl, n-C18:0) => CO2 + phosphatidylethanolamine (dioctadecanoyl, n-C18:0) in the cytosol. Phosphatidylserine decarboxylase (n-C18:0) (EC 4.1.1.65), encoded by ERR1203961.contigs.RAST.CDS.2329.
- 1-hexadecanoyl-sn-glycerol 3-phosphate + Palmitoyl-CoA (n-C16:0CoA) => CoA + 1,2-dihexadecanoyl-sn-glycerol 3-phosphate in the cytosol. palmitoyl-1-acylglycerol-3-phosphate O-acyltransferase (EC 2.3.1.51), encoded by ERR1203961.contigs.RAST.CDS.1865 or ERR1203961.contigs.RAST.CDS.2031 or ERR1203961.contigs.RAST.CDS.2010.
- CTP + H+ + 1,2-dihexadecanoyl-sn-glycerol 3-phosphate => CDP-1,2-dihexadecanoylglycerol + Diphosphate in the cytosol. CDP-diacylglycerol synthetase (n-C16:0) (EC 2.7.7.41), encoded by ERR1203961.contigs.RAST.CDS.577 or ERR1203961.contigs.RAST.CDS.1864.
- CDP-1,2-dihexadecanoylglycerol + L-serine => CMP + H+ + phosphatidylserine (dihexadecanoyl, n-C16:0) in the cytosol. Phosphatidylserine syntase (n-C16:0) (EC 2.7.8.8), encoded by ERR1203961.contigs.RAST.CDS.2327.
- H+ + phosphatidylserine (dihexadecanoyl, n-C16:0) => CO2 + phosphatidylethanolamine (dihexadecanoyl, n-C16:0) in the cytosol. Phosphatidylserine decarboxylase (n-C16:0) (EC 4.1.1.65), encoded by ERR1203961.contigs.RAST.CDS.2329.
- 1-isotetradecanoyl-sn-glycerol 3-phosphate (12-methyl-tridecanoyl, iso-C14) + fa1coa,Iso-C14:0 CoA Isotetradecanoyl-CoA => CoA + H+ + 1,2-diisotetradecanoyl-sn-glycerol 3-phosphate (12-methyl-tridecanoyl, iso-C14) in the cytosol. isotetradecanoyl-1-acylglycerol-3-phosphate O-acyltransferase (EC 2.3.1.51), encoded by ERR1203961.contigs.RAST.CDS.2010 or ERR1203961.contigs.RAST.CDS.2031 or ERR1203961.contigs.RAST.CDS.1865.
- CTP + H+ + 1,2-diisotetradecanoyl-sn-glycerol 3-phosphate (12-methyl-tridecanoyl, iso-C14) => CDP-1,2-diisotetradecanoylglycerol (12-methyl-tridecanoyl, iso-C14) + Diphosphate in the cytosol. isotetradecanoyl-phosphatidate cytidylyltransferase (EC 2.7.7.41), encoded by ERR1203961.contigs.RAST.CDS.1864 or ERR1203961.contigs.RAST.CDS.577.
- CDP-1,2-diisotetradecanoylglycerol (12-methyl-tridecanoyl, iso-C14) + L-serine => CMP + H+ + Phosphatidylserine (12-methyl-tridecanoyl, iso-C14) in the cytosol. isotetradecanoyl-CDPdiacylglycerol-serine O-phosphatidyltransferase (EC 2.7.8.8), encoded by ERR1203961.contigs.RAST.CDS.2327.
- H+ + Phosphatidylserine (12-methyl-tridecanoyl, iso-C14) => CO2 + Phosphatidylethanolamine (12-methyl-tridecanoyl, iso-C14) in the cytosol. isotetradecanoyl-phosphatidylserine decarboxylase (EC 4.1.1.65), encoded by ERR1203961.contigs.RAST.CDS.2329.
- 1-isopentadecanoyl-sn-glycerol 3-phosphate (13-methyl-tetradecanoyl, iso-C15) + fa3coa,Iso-C15:0 CoA Isopentadecanoyl-CoA => CoA + H+ + 1,2-diisopentadecanoyl-sn-glycerol 3-phosphate (13-methyl-tetradecanoyl, iso-C15) in the cytosol. isopentadecanoyl-1-acylglycerol-3-phosphate O-acyltransferase (EC 2.3.1.51), encoded by ERR1203961.contigs.RAST.CDS.2010 or ERR1203961.contigs.RAST.CDS.2031 or ERR1203961.contigs.RAST.CDS.1865.
- CTP + H+ + 1,2-diisopentadecanoyl-sn-glycerol 3-phosphate (13-methyl-tetradecanoyl, iso-C15) => CDP-1,2-diisopentadecanoylglycerol (13-methyl-tetradecanoyl, iso-C15) + Diphosphate in the cytosol. isopentadecanoyl-phosphatidate cytidylyltransferase (EC 2.7.7.41), encoded by ERR1203961.contigs.RAST.CDS.577 or ERR1203961.contigs.RAST.CDS.1864.